Purine salvage in Azotobacter vinelandii DJ ATCC BAA-1303

Genome GCF_000021045.1 (Gammaproteobacteria); 4 of 5 orthologous groups present.

- DeoD, Purine-nucleoside phosphorylase (COG0813; EC 2.4.2.1): AVIN_RS19105 (WP_012702694.1, 244 aa)
- XapA, Purine nucleoside phosphorylase (COG0005; EC 2.4.2.1): AVIN_RS06645 (WP_012700090.1, 245 aa)
- Apt, Adenine/guanine phosphoribosyltransferases (COG0503; EC 2.4.2.7): AVIN_RS13670 (WP_012701547.1, 321 aa), AVIN_RS21920 (WP_012703259.1, 190 aa)
- HptA, Hypoxanthine-guanine phosphoribosyltransferase (COG0634; EC 2.4.2.8): AVIN_RS18835 (WP_012702641.1, 185 aa)
Not found in this genome: Hpt1 (COG2236)
